Lysine biosynthesis in Aeromonas bestiarum
Subsystem of Aeromonas_bestiarum_S19_bc19_testmultiplegenomes (TheMEMOLab/SalmonMicrobialGenomeAtlas_SMGA), a genome-scale metabolic model of Aeromonas bestiarum. It holds 12 reactions and 9 genes.
The model file names no subsystems; reactions are grouped by the subsystem or pathway that their identifiers have in BiGG, VMH, KEGG or MetaCyc, so a group may be only a fragment of its pathway.

1. R04336, EC 3.5.99.-
   l2a6o => H2O + H+ + 2,3,4,5-Tetrahydrodipicolinate  (cytosol)
   Genes: unknown gene

2. 2 3 4 5 Tetrahydrodipicolinate NADP plus oxidoreductase, EC 1.3.1.26
   NADP+ + 2,3,4,5-Tetrahydrodipicolinate <=> H+ + NADPH + 2,3-Dihydrodipicolinate  (cytosol)
   Genes: Aeromonas_bestiarum_S19_bc19__testmultiplegenomes.RAST.CDS.3524

3. 2 3 4 5 tetrahydrodipicolinate NAD plus 4 oxidoreductase, EC 1.17.1.8
   H2O + NAD+ + 2,3,4,5-Tetrahydrodipicolinate <=> H+ + NADH + 2,3-Dihydrodipicolinate  (cytosol)
   Genes: Aeromonas_bestiarum_S19_bc19__testmultiplegenomes.RAST.CDS.3524

4. 2 3 4 5 tetrahydrodipicolinate NADP plus 4 oxidoreductase
   H2O + NADP+ + 2,3,4,5-Tetrahydrodipicolinate <=> H+ + NADPH + 2,3-Dihydrodipicolinate  (cytosol)
   Genes: Aeromonas_bestiarum_S19_bc19__testmultiplegenomes.RAST.CDS.3524

5. L aspartate 4 semialdehyde hydro lyase adding pyruvate and cyclizing 2S 4S 4 hydroxy 2 3 4 5 tetrahydrodipicolinate forming, EC 4.3.3.7
   Pyruvate + L-Aspartate 4-semialdehyde <=> H2O + H+ + 2,3-Dihydrodipicolinate  (cytosol)
   Genes: Aeromonas_bestiarum_S19_bc19__testmultiplegenomes.RAST.CDS.2262 or Aeromonas_bestiarum_S19_bc19__testmultiplegenomes.RAST.CDS.820

6. Succinyl CoA 2 3 4 5 tetrahydropyridine 2 6 dicarboxylate N succinyltransferase, EC 2.3.1.117
   H2O + Succinyl-CoA + 2,3,4,5-Tetrahydrodipicolinate => CoA + N-Succinyl-2-L-amino-6-oxoheptanedioate  (cytosol)
   Genes: Aeromonas_bestiarum_S19_bc19__testmultiplegenomes.RAST.CDS.2939

7. N Succinyl L 2 6 diaminoheptanedioate 2 oxoglutarate amino transferase, EC 2.6.1.17
   L-Glutamate + N-Succinyl-2-L-amino-6-oxoheptanedioate => 2-Oxoglutarate + N-Succinyl-LL-2,6-diaminoheptanedioate  (cytosol)
   Genes: unknown gene

8. N Succinyl LL 2 6 diaminoheptanedioate amidohydrolase, EC 3.5.1.18
   H2O + N-Succinyl-LL-2,6-diaminoheptanedioate <=> Succinate + LL-2,6-Diaminoheptanedioate  (cytosol)
   Genes: Aeromonas_bestiarum_S19_bc19__testmultiplegenomes.RAST.CDS.313

9. LL 2 6 Diaminoheptanedioate 2 epimerase, EC 5.1.1.7
   LL-2,6-Diaminoheptanedioate <=> 26dap_M  (cytosol)
   Genes: Aeromonas_bestiarum_S19_bc19__testmultiplegenomes.RAST.CDS.2136

10. meso 2 6 diaminoheptanedioate carboxy lyase L lysine forming, EC 4.1.1.20
   H+ + 26dap_M => CO2 + L-Lysine  (cytosol)
   Genes: Aeromonas_bestiarum_S19_bc19__testmultiplegenomes.RAST.CDS.2135

11. UDP N acetylmuramoyl L alanyl D glutamate L meso 2 6 diaminoheptanedioate gamma ligase ADP forming, EC 6.3.2.13
   ATP + 26dap_M + UDP-N-acetylmuramoyl-L-alanyl-D-glutamate => H+ + ADP + Phosphate + UDP-N-acetylmuramoyl-L-alanyl-D-gamma-glutamyl-meso-2,6-diaminopimelate  (cytosol)
   Genes: Aeromonas_bestiarum_S19_bc19__testmultiplegenomes.RAST.CDS.1260

12. UDP N acetylmuramoyl L alanyl D glutamyl meso 2 6 diaminoheptanedioate D alanyl D alanine ligaseADP forming, EC 6.3.2.10, 6.3.2.15
   ATP + D-Alanyl-D-alanine + UDP-N-acetylmuramoyl-L-alanyl-D-gamma-glutamyl-meso-2,6-diaminopimelate => H+ + ADP + Phosphate + UDP-N-acetylmuramoyl-L-alanyl-D-glutamyl-meso-2,6-diaminopimeloyl-D-alanyl-D-alanine  (cytosol)
   Genes: Aeromonas_bestiarum_S19_bc19__testmultiplegenomes.RAST.CDS.1259

Genes: Aeromonas_bestiarum_S19_bc19__testmultiplegenomes.RAST.CDS.2135, Aeromonas_bestiarum_S19_bc19__testmultiplegenomes.RAST.CDS.313, Aeromonas_bestiarum_S19_bc19__testmultiplegenomes.RAST.CDS.2136, Aeromonas_bestiarum_S19_bc19__testmultiplegenomes.RAST.CDS.1260, Aeromonas_bestiarum_S19_bc19__testmultiplegenomes.RAST.CDS.3524, Aeromonas_bestiarum_S19_bc19__testmultiplegenomes.RAST.CDS.2939, Aeromonas_bestiarum_S19_bc19__testmultiplegenomes.RAST.CDS.1259, Aeromonas_bestiarum_S19_bc19__testmultiplegenomes.RAST.CDS.2262, Aeromonas_bestiarum_S19_bc19__testmultiplegenomes.RAST.CDS.820